Organism: Shigella dysenteriae Sd197. Proteins placed by automatic annotation (unreviewed entries).

Member: cellulose synthase (UDP-forming) (EC 2.4.1.12). Genes: yhjO (SDY_4553, Q327T3)
  [(1->4)-beta-D-glucosyl](n) + UDP-alpha-D-glucose = [(1->4)-beta-D-glucosyl](n+1) + UDP + H(+) [RHEA:19929]
Other members. Genes: yhjN (SDY_4552, Q327T4)

Pathway: bacterial cellulose biosynthesis (glycan metabolism) in Shigella dysenteriae Sd197.
